MapMan bin: RNA processing > RNA 3'-end polyadenylation > Cleavage Factor II (CF-IIm) complex
Species: Cyanidioschyzon merolae
Database: MapMan bin assignment (Mercator4 X4, Ensembl Plants 39)
Identifier: 16.2.6
Parent bin: RNA processing > RNA 3'-end polyadenylation
Child terms with annotated genes: RNA processing > RNA 3'-end polyadenylation > Cleavage Factor II (CF-IIm) complex > Clp1 component (1)

RNA processing > RNA 3'-end polyadenylation > Cleavage Factor II (CF-IIm) complex > Clp1 component (1):
- CYME_CMO312C (similar to pre-mRNA cleavage complex II protein Clp1)
